MapMan bin: Protein biosynthesis > ribosome biogenesis > small ribosomal subunit (SSU) > SSU proteome > component RPS11
Species: Ceratophyllum demersum
Database: MapMan bin assignment (PLAZA 5.0)
Identifier: 17.1.3.1.12
Parent bin: Protein biosynthesis > ribosome biogenesis > small ribosomal subunit (SSU) > SSU proteome

Genes assigned to this bin (3):
- CDE05G2035
- CDE02G0516
- CDE02G3523
